Riboflavin metabolism - Ectothiorhodospira sp. BSL-9
KEGG pathway ebs00740
Organism: Ectothiorhodospira sp. BSL-9 (Prokaryotes > Bacteria > other Gammaproteobacteria > Ectothiorhodospira)
The steps and any description are KEGG's general ones. This genome's genes are matched to them by orthology.
Class: Metabolism > Metabolism of cofactors and vitamins

Riboflavin biosynthesis, plants and bacteria, GTP => riboflavin/FMN/FAD (module M00125, complete in this genome):
1. GTP => 2,5-Diamino-6-(5-phospho-D-ribosylamino)pyrimidin-4(3H)-one. GTP + 4 H2O <=> Formate + 2,5-Diamino-6-(5-phospho-D-ribosylamino)pyrimidin-4(3H)-one + 2 Orthophosphate (R00425, EC 3.5.4.25). Catalysed by 3,4-dihydroxy 2-butanone 4-phosphate synthase / GTP cyclohydrolase II: ECTOBSL9_0056.
2. 2,5-Diamino-6-(5-phospho-D-ribosylamino)pyrimidin-4(3H)-one => 5-Amino-6-(5'-phosphoribosylamino)uracil. 2,5-Diamino-6-(5-phospho-D-ribosylamino)pyrimidin-4(3H)-one + H2O <=> 5-Amino-6-(5'-phosphoribosylamino)uracil + Ammonia (R03459, EC 3.5.4.26). Catalysed by diaminohydroxyphosphoribosylaminopyrimidine deaminase / 5-amino-6-(5-phosphoribosylamino)uracil reductase: ECTOBSL9_0053, ECTOBSL9_1276.
3. 5-Amino-6-(5'-phosphoribosylamino)uracil => 5-Amino-6-(5'-phospho-D-ribitylamino)uracil. 5-Amino-6-(5'-phospho-D-ribitylamino)uracil + NADP+ <=> 5-Amino-6-(5'-phosphoribosylamino)uracil + NADPH + H+ (R03458, EC 1.1.1.193). Catalysed by diaminohydroxyphosphoribosylaminopyrimidine deaminase / 5-amino-6-(5-phosphoribosylamino)uracil reductase: ECTOBSL9_0053, ECTOBSL9_1276.
4. 5-Amino-6-(5'-phospho-D-ribitylamino)uracil => 5-Amino-6-(1-D-ribitylamino)uracil. 5-Amino-6-(5'-phospho-D-ribitylamino)uracil + H2O <=> 5-Amino-6-(1-D-ribitylamino)uracil + Orthophosphate (R07280, EC 3.1.3.104). Catalysed by FMN hydrolase / 5-amino-6-(5-phospho-D-ribitylamino)uracil phosphatase: ECTOBSL9_2614.
5. New starting compound: D-Ribulose 5-phosphate => L-3,4-Dihydroxybutan-2-one 4-phosphate. D-Ribulose 5-phosphate <=> L-3,4-Dihydroxybutan-2-one 4-phosphate + Formate (R07281, EC 4.1.99.12). Catalysed by 3,4-dihydroxy 2-butanone 4-phosphate synthase / GTP cyclohydrolase II: ECTOBSL9_0056.
6. 5-Amino-6-(1-D-ribitylamino)uracil + L-3,4-Dihydroxybutan-2-one 4-phosphate => 6,7-Dimethyl-8-(D-ribityl)lumazine. 5-Amino-6-(1-D-ribitylamino)uracil + L-3,4-Dihydroxybutan-2-one 4-phosphate <=> 6,7-Dimethyl-8-(D-ribityl)lumazine + 2 H2O + Orthophosphate (R04457, EC 2.5.1.78). Catalysed by 6,7-dimethyl-8-ribityllumazine synthase: ribH (ECTOBSL9_0057).
7. 6,7-Dimethyl-8-(D-ribityl)lumazine => Riboflavin. 2 6,7-Dimethyl-8-(D-ribityl)lumazine <=> Riboflavin + 5-Amino-6-(1-D-ribitylamino)uracil (R00066, EC 2.5.1.9). Catalysed by riboflavin synthase: ECTOBSL9_0054.
8. Riboflavin => FMN. ATP + Riboflavin <=> ADP + FMN (R00549, EC 2.7.1.26). Catalysed by riboflavin kinase / FMN adenylyltransferase: ECTOBSL9_0750.
9. FMN => FAD. ATP + FMN <=> Diphosphate + FAD (R00161, EC 2.7.7.2). Catalysed by riboflavin kinase / FMN adenylyltransferase: ECTOBSL9_0750.

Further reactions:
* FMN => Riboflavin. FMN + H2O <=> Riboflavin + Orthophosphate (R00548, EC 3.1.3.102). Catalysed by FMN hydrolase / 5-amino-6-(5-phospho-D-ribitylamino)uracil phosphatase: ECTOBSL9_2614.
* Reduced FMN => Dimethylbenzimidazole. Reduced FMN + Oxygen <=> Dimethylbenzimidazole + D-Erythrose 4-phosphate + H2O (R09083, EC 1.13.11.79). Catalysed by 5,6-dimethylbenzimidazole synthase: ECTOBSL9_3025.
* Dimethylallyl phosphate + Reduced FMN => Prenylated FMNH2. Dimethylallyl phosphate + Reduced FMN <=> Prenylated FMNH2 + Orthophosphate (R11225, EC 2.5.1.129). Catalysed by flavin prenyltransferase: ECTOBSL9_1750.
* Dimethylallyl diphosphate => Dimethylallyl phosphate. Dimethylallyl diphosphate + H2O <=> Dimethylallyl phosphate + Orthophosphate (R12896, EC 3.6.1.-). Catalysed by ADP-ribose diphosphatase: nudF (ECTOBSL9_0092).

Compounds on the reference map, across all species:
FAD; GTP; FMN; D-Ribulose 5-phosphate; Dimethylallyl diphosphate; Riboflavin; Ribitol; Reduced riboflavin; 5-Amino-6-(5'-phosphoribosylamino)uracil; 2,5-Diamino-6-(5-phospho-D-ribosylamino)pyrimidin-4(3H)-one; FADH2; Prenol; Lumichrome; Reduced FMN; Dimethylbenzimidazole; 6,7-Dimethyl-8-(D-ribityl)lumazine; 5-Amino-6-(5'-phospho-D-ribitylamino)uracil; 5-Amino-6-(1-D-ribitylamino)uracil; 7-Hydroxy-6-methyl-8-ribityllumazine; L-3,4-Dihydroxybutan-2-one 4-phosphate; 2-Amino-5-formylamino-6-(5-phospho-D-ribosylamino)pyrimidin-4(3H)-one; 2,5-Diamino-6-(5-phospho-D-ribitylamino)pyrimidin-4(3H)-one; Dimethylallyl phosphate; Prenylated FMNH2

Modules complete in this genome:
* Riboflavin biosynthesis, plants and bacteria, GTP => riboflavin/FMN/FAD (M00125)

Related pathways:
* Pentose phosphate pathway; Pentose and glucuronate interconversions; Purine metabolism; Porphyrin metabolism; Terpenoid backbone biosynthesis
